One subsystem of EMBL GEMs Gluconacetobacter diazotrophicus PA1 5, a genome-scale metabolic model of Gluconacetobacter diazotrophicus PA1 5: 36 reactions and 16 genes.
The model file names no subsystems; reactions are grouped by the subsystem or pathway that their identifiers have in BiGG, VMH, KEGG or MetaCyc, so a group may be only a fragment of its pathway.

1. Acyl-CoA dehydrogenase (octanoyl-CoA), EC 1.3.99.3
   FAD + Octanoyl-CoA (n-C8:0CoA) <=> FADH2 + Trans-Oct-2-enoyl-CoA  (cytosol)

2. 3-hydroxyacyl-CoA dehydratase (3-hydroxyoctanoyl-CoA), EC 4.2.1.74
   (S)-3-Hydroxyoctanoyl-CoA <=> H2O + Trans-Oct-2-enoyl-CoA  (cytosol)
   Genes: GDIA_RS06640

3. Acyl-CoA dehydrogenase (dodecanoyl-CoA), EC 1.3.99.3
   Dodecanoyl-CoA (n-C12:0CoA) + FAD => Trans-Dodec-2-enoyl-CoA + FADH2  (cytosol)

4. 3-hydroxyacyl-CoA dehydratase (3-hydroxydodecanoyl-CoA), EC 4.2.1.74
   (S)-3-Hydroxydodecanoyl-CoA <=> Trans-Dodec-2-enoyl-CoA + H2O  (cytosol)
   Genes: GDIA_RS06640

5. Acyl-CoA dehydrogenase (tetradecanoyl-CoA), EC 1.3.99.3
   FAD + Tetradecanoyl-CoA (n-C14:0CoA) <=> FADH2 + Trans-Tetradec-2-enoyl-CoA  (cytosol)

6. 3-cis-2-trans-enoyl-CoA isomerase, EC 5.3.3.8
   Tetradecenoyl-CoA (n-C14:1CoA) <=> Trans-Tetradec-2-enoyl-CoA  (cytosol)
   Genes: GDIA_RS06640 or WP_012553843.1

7. 3-hydroxyacyl-CoA dehydratase (3-hydroxytetradecanoyl-CoA), EC 4.2.1.74
   (S)-3-Hydroxytetradecanoyl-CoA <=> H2O + Trans-Tetradec-2-enoyl-CoA  (cytosol)
   Genes: GDIA_RS06640

8. 3-cis-2-trans-enoyl-CoA isomerase, EC 5.3.3.8
   Hexadecenoyl-CoA (n-C16:1CoA) <=> Trans-Hexadec-2-enoyl-CoA  (cytosol)
   Genes: GDIA_RS06640 or WP_012553843.1

9. 3-hydroxyacyl-CoA dehydratase (3-hydroxyhexadecanoyl-CoA), EC 4.2.1.74
   (S)-3-Hydroxyhexadecanoyl-CoA <=> H2O + Trans-Hexadec-2-enoyl-CoA  (cytosol)
   Genes: GDIA_RS06640

10. 3-cis-2-trans-enoyl-CoA isomerase, EC 5.3.3.8
   Octadecenoyl-CoA (n-C18:1CoA) <=> Trans-Octadec-2-enoyl-CoA  (cytosol)
   Genes: GDIA_RS06640 or WP_012553843.1

11. 3-hydroxyacyl-CoA dehydratase (3-hydroxyoctadecanoyl-CoA), EC 4.2.1.134
   (S)-3-Hydroxyoctadecanoyl-CoA <=> H2O + Trans-Octadec-2-enoyl-CoA  (cytosol)
   Genes: GDIA_RS06640

12. 3-hydroxyacyl-CoA dehydratase (3-hydroxybutanoyl-CoA), EC 4.2.1.55
   (S)-3-Hydroxybutanoyl-CoA <=> Crotonoyl-CoA + H2O  (cytosol)
   Genes: GDIA_RS06640

13. 3-hydroxyacyl-CoA dehydrogenase (acetoacetyl-CoA), EC 1.1.1.35
   (S)-3-Hydroxybutanoyl-CoA + NAD+ => Acetoacetyl-CoA + H+ + NADH  (cytosol)
   Genes: WP_012553843.1

14. Acetyl-CoA C-acetyltransferase, EC 2.3.1.9
   2 Acetyl-CoA <=> Acetoacetyl-CoA + CoA  (cytosol)
   Genes: bktB

15. 3-hydroxyacyl-CoA dehydrogenase (3-oxooctanoyl-CoA), EC 1.1.1.35
   (S)-3-Hydroxyoctanoyl-CoA + NAD+ => 3-Oxooctanoyl-CoA + H+ + NADH  (cytosol)
   Genes: WP_012553843.1

16. 3-hydroxyacyl-CoA dehydrogenase (3-oxododecanoyl-CoA), EC 1.1.1.35
   (S)-3-Hydroxydodecanoyl-CoA + NAD+ => 3-Oxododecanoyl-CoA + H+ + NADH  (cytosol)
   Genes: WP_012553843.1

17. 3-hydroxyacyl-CoA dehydrogenase (3-oxotetradecanoyl-CoA), EC 1.1.1.35
   (S)-3-Hydroxytetradecanoyl-CoA + NAD+ => 3-Oxotetradecanoyl-CoA + H+ + NADH  (cytosol)
   Genes: WP_012553843.1

18. 3-hydroxyacyl-CoA dehydrogenase (3-oxohexadecanoyl-CoA), EC 1.1.1.35
   (S)-3-Hydroxyhexadecanoyl-CoA + NAD+ => 3-Oxohexadecanoyl-CoA + H+ + NADH  (cytosol)
   Genes: WP_012553843.1

19. Acetyl-CoA C-acyltransferase (tetradecanoyl-CoA) (r), EC 2.3.1.9
   Acetyl-CoA + Tetradecanoyl-CoA (n-C14:0CoA) <=> 3-Oxohexadecanoyl-CoA + CoA  (cytosol)

20. 3-hydroxyacyl-CoA dehydrogenase (3-oxooctadecanoyl-CoA), EC 1.1.1.35
   (S)-3-Hydroxyoctadecanoyl-CoA + NAD+ => 3-Oxooctadecanoyl-CoA + H+ + NADH  (cytosol)
   Genes: WP_012553843.1

21. Acetyl-CoA acyltransferase (hexadecanoyl-CoA), (r)
   3-Oxooctadecanoyl-CoA + CoA <=> Acetyl-CoA + Palmitoyl-CoA (n-C16:0CoA)  (cytosol)

22. Acetyl-CoA carboxylase, EC 6.4.1.2
   Acetyl-CoA + ATP + Bicarbonate => ADP + H+ + Malonyl-CoA + Phosphate  (cytosol)
   Genes: (GDIA_RS02035 and accD and accC and GDIA_RS10345) or (GDIA_RS02035 and accD and accC and GDIA_RS11455)

23. Malonyl-CoA-ACP transacylase, EC 2.3.1.86
   Acyl carrier protein + Malonyl-CoA <=> CoA + Malonyl-[acyl-carrier protein]  (cytosol)
   Genes: fabD or (GDIA_RS17135 and fabD)

24. Beta-ketoacyl-ACP synthase, EC 2.3.1.86
   Acetyl-ACP + H+ + Malonyl-[acyl-carrier protein] => Acyl carrier protein + Acetoacetyl-ACP + CO2  (cytosol)
   Genes: GDIA_RS16530 or WP_012554938.1

25. Acetyl-CoA ACP transacylase, EC 2.3.1.86
   Acyl carrier protein + Acetyl-CoA <=> Acetyl-ACP + CoA  (cytosol)
   Genes: GDIA_RS16530 or WP_012554938.1 or (GDIA_RS17135 and GDIA_RS16530)

26. Beta-ketoacyl-ACP synthase (2), EC 2.3.1.180
   Acetyl-CoA + H+ + Malonyl-[acyl-carrier protein] => Acetoacetyl-ACP + CO2 + CoA  (cytosol)
   Genes: GDIA_RS16530 or WP_012554938.1

27. 3-hydroxy-myristoyl-ACP synthesis
   Dodecanoyl-ACP (n-C12:0ACP) + 2 H+ + Malonyl-[acyl-carrier protein] + NADPH => (R)-3-Hydroxytetradecanoyl-[acyl-carrier protein] + Acyl carrier protein + CO2 + NADP+  (cytosol)
   Genes: fabG and WP_012554938.1

28. Malonyl-ACP decarboxylase, EC 4.1.1.87
   H+ + Malonyl-[acyl-carrier protein] => Acetyl-ACP + CO2  (cytosol)
   Genes: fabF or GDIA_RS16530 or WP_012554938.1

29. CDP-Diacylglycerol pyrophostatase (Ecoli)
   H2O + 0.02 CDPdiacylglycerol (E coli) => CMP + 2 H+ + 0.02 Phosphatidate (E.coli)  (cytosol)
   Genes: GDIA_RS01190

30. CDP-Diacylglycerol synthetase (Ecoli)
   CTP + H+ + 0.02 Phosphatidate (E.coli) <=> Diphosphate + 0.02 CDPdiacylglycerol (E coli)  (cytosol)
   Genes: WP_012553087.1

31. 3-hydroxyacyl-CoA dehydratase (3-hydroxyhexanoyl-CoA), EC 4.2.1.74
   (S)-3-Hydroxyhexanoyl-CoA <=> H2O + Trans-Hex-2-enoyl-CoA  (cytosol)
   Genes: GDIA_RS06640

32. 3-hydroxyacyl-CoA dehydratase (3-hydroxydecanoyl-CoA), EC 4.2.1.74
   (S)-3-Hydroxydecanoyl-CoA <=> Trans-Dec-2-enoyl-CoA + H2O  (cytosol)
   Genes: GDIA_RS06640

33. 3-hydroxyacyl-CoA dehydrogenase (3-oxohexanoyl-CoA), EC 1.1.1.35
   3-Oxohexanoyl-CoA + H+ + NADH <=> (S)-3-Hydroxyhexanoyl-CoA + NAD+  (cytosol)

34. 3-hydroxyacyl-CoA dehydrogenase (3-oxohexanoyl-CoA), EC 1.1.1.35
   (S)-3-Hydroxyhexanoyl-CoA + NAD+ => 3-Oxohexanoyl-CoA + H+ + NADH  (cytosol)
   Genes: WP_012553843.1

35. 3-hydroxyacyl-CoA dehydrogenase (3-oxodecanoyl-CoA), EC 1.1.1.35
   3-Oxodecanoyl-CoA + H+ + NADH <=> (S)-3-Hydroxydecanoyl-CoA + NAD+  (cytosol)

36. 3-hydroxyacyl-CoA dehydrogenase (3-oxodecanoyl-CoA), EC 1.1.1.35
   (S)-3-Hydroxydecanoyl-CoA + NAD+ => 3-Oxodecanoyl-CoA + H+ + NADH  (cytosol)
   Genes: WP_012553843.1

Genes: bktB, GDIA_RS02035, accD, accC, GDIA_RS10345, GDIA_RS11455, GDIA_RS16530, WP_012554938.1, GDIA_RS17135, GDIA_RS01190, GDIA_RS06640, WP_012553843.1, WP_012553087.1, fabG, fabF, fabD

Subsystem: Membrane Lipid Metabolism